Pathway: D-Amino acid metabolism - Microbacterium maritypicum
KEGG pathway mliq00470
Organism: Microbacterium maritypicum (Prokaryotes > Bacteria > Actinomycetota > Microbacterium)
Projected from a reference pathway through KEGG orthologs, so not all of it need apply to this organism.
Class: Metabolism > Metabolism of other amino acids

## Reactions
D-Arginine => D-Ornithine. D-Arginine + H2O <=> D-Ornithine + Urea (R02458, EC 3.5.3.10). Catalysed by guanidinobutyrase / D-arginase: speB (NMQ05_16945).
L-Alanine <=> D-Alanine (R00401, EC 5.1.1.1). Catalysed by alanine racemase: alr (NMQ05_01440), alr (NMQ05_04880), NMQ05_08395, NMQ05_08400.
D-Alanine => D-Alanyl-D-alanine. ATP + 2 D-Alanine <=> ADP + Orthophosphate + D-Alanyl-D-alanine (R01150, EC 6.3.2.4). Catalysed by D-alanine-D-alanine ligase: NMQ05_01445, NMQ05_09835.
D-Glutamine => D-Glutamate. D-Glutamine + H2O <=> D-Glutamate + Ammonia (R01579, EC 3.5.1.2). Catalysed by glutaminase: glsA (NMQ05_11820); phosphoribosylformylglycinamidine synthase subunit PurQ / glutaminase: purQ (NMQ05_01870).
D-Glutamate => UDP-N-acetylmuramoyl-L-alanyl-D-glutamate. ATP + UDP-N-acetylmuramoyl-L-alanine + D-Glutamate <=> ADP + Orthophosphate + UDP-N-acetylmuramoyl-L-alanyl-D-glutamate (R02783, EC 6.3.2.9). Catalysed by UDP-N-acetylmuramoylalanine--D-glutamate ligase: murD (NMQ05_07165).
N-Acetyl-D-glutamate <=> N-Acetyl-L-glutamate (R13097, EC 5.1.1.25). Catalysed by L-Ala-D/L-Glu epimerase / N-acetyl-D-glutamate racemase: NMQ05_16515.
L-Glutamate <=> D-Glutamate (R00260, EC 5.1.1.3). Catalysed by glutamate racemase: murI (NMQ05_06425).
LL-2,6-Diaminoheptanedioate <=> meso-2,6-Diaminoheptanedioate (R02735, EC 5.1.1.7). Catalysed by diaminopimelate epimerase: dapF (NMQ05_10240).
meso-2,6-Diaminoheptanedioate => L-Lysine. meso-2,6-Diaminoheptanedioate <=> L-Lysine + CO2 (R00451, EC 4.1.1.20). Catalysed by diaminopimelate decarboxylase: lysA (NMQ05_10825).
